Target: Rassf4
Organism: Mus musculus (translated from human by orthology)
Identifier: Q8CB96
Protein name: Ras association domain-containing protein 4

Regulation collected from pathway and interaction resources:
- Ar (Androgen receptor) regulates transcription of Rassf4 [HTRIdb; PMID 20610535]
- Hif1a (Hypoxia-inducible factor 1-alpha) regulates transcription of Rassf4 [HOCOMOCO, HTRIdb, PAZAR, DoRothEA confidence C; PMID 19828020]
- Binding partners, no direction known: Stk4 [HINT, IntAct; PMID 20562859, 20920251, 24366813, 35271311]